Alpha-ribazole biosynthesis in Ruminiclostridium sufflavum DSM 19573

Class: Nucleoside biosynthesis. Proteins placed by automatic annotation (unreviewed entries).

Sub-pathway: alpha-ribazole from 5,6-dimethylbenzimidazole
Step 1 of 2: nicotinate-nucleotide--dimethylbenzimidazole phosphoribosyltransferase (EC 2.4.2.21). Genes: cobT (LY28_01710, A0A318XKM6)
  5,6-dimethylbenzimidazole + nicotinate beta-D-ribonucleotide = alpha-ribazole 5'-phosphate + nicotinate + H(+) [RHEA:11196]
